Type III secretion system in Tolypothrix sp. PCC 7601

Genome GCF_025677855.1 (Cyanobacteriota); 2 of 37 orthologous groups present.

- MltE, Lytic murein transglycosylase or regulatory protein (may contain LysM/invasin domain), includes type III secretion system proteins IagB/IpgF/YsaH (COG0741): HG267_RS24185 (WP_045868349.1, 731 aa)
- YopM, Type III secretion system effector YopM, contains leucine-rich repeats (COG4886): HG267_RS01165 (WP_081583858.1, 1375 aa), HG267_RS01170 (WP_052335018.1, 219 aa)
Not found in this genome: FlgN (COG3418), LcrH (COG6021), LcrQ (COG6030), SctA (COG6009), SctB (COG6010), SctD (COG6011), SctE (COG5613), SctF (COG6012), SctG (COG3126), SctI (COG6013), SctJ (COG4669), SctK (COG6014), SctL (COG1317), SctN (COG1157), SctO (COG6015), SctP (COG6016), SctQ (COG1886), SctR (COG4790), SctS (COG4794), SctT (COG4791), SctU (COG4792), SctV (COG4789), SctW (COG6017), SycN (COG6023), TyeA (COG6024), YlqH (COG2257), YopE (COG6025), YopH (COG5599), YopP (COG6026), YopR (COG6028), YopT (COG6029), YscB (COG6020), YscE (COG6019), YscG (COG6018), YscX (COG6022)
